Pyruvate metabolism in Caulobacter segnis ATCC 21756
Subsystem of EMBL GEMs Caulobacter segnis ATCC 21756, a genome-scale metabolic model of Caulobacter segnis ATCC 21756. It holds 7 reactions and 8 genes.
The model file names no subsystems; reactions are grouped by the subsystem or pathway that their identifiers have in BiGG, VMH, KEGG or MetaCyc, so a group may be only a fragment of its pathway.

- Acetate + ATP + CoA → Acetyl-CoA + AMP + Diphosphate in the cytosol. Acetyl-CoA synthetase (EC 6.2.1.1), encoded by acs.
- Acetate + Succinyl-CoA ⇌ Acetyl-CoA + Succinate in the cytosol. Succinyl-CoA:acetate CoA transferase (EC 2.8.3.18), encoded by B7G68_RS21780.
- Acetol + H+ + NADPH → (S)-Propane-1,2-diol + NADP+ in the cytosol. Aldose reductase (acetol), no gene assigned.
- Reduced glutathione + D-Lactaldehyde + NAD+ ⇌ H+ + (R)-S-Lactoylglutathione + NADH in the cytosol. D-Lactaldehyde NAD+ oxidoreductase (glutathione-formylating), encoded by B7G68_RS06135 or B7G68_RS12410 or B7G68_RS18040.
- D-Lactate + NAD+ ⇌ H+ + NADH + Pyruvate in the cytosol. D-lactate dehydrogenase (EC 1.1.1.28), encoded by B7G68_RS15815.
- Acetaldehyde + H+ + NADH → Ethanol + NAD+ in the cytosol. Alcohol dehydrogenase  reverse rxn  acetaldehyde   ethanol (EC 1.1.1.71), encoded by adhP.
- Ethanol + NAD+ ⇌ Acetaldehyde + H+ + NADH in the cytosol. Alcohol dehydrogenase (ethanol) (EC 1.1.1.71), encoded by B7G68_RS06135 or B7G68_RS15450 or adhP.

Genes: acs, adhP, B7G68_RS06135, B7G68_RS15450, B7G68_RS12410, B7G68_RS18040, B7G68_RS15815, B7G68_RS21780